LOC_Os01g67770 targets
Oryza sativa Japonica Group, PlantRegMap

Family: ARR-B
Method: promoter motif matches that lie in conserved elements or pass the FunTFBS conservation filter

Targets with a motif in a conserved element (26):
LOC_Os01g29488 LOC_Os01g38930 LOC_Os01g39520 LOC_Os01g67710 LOC_Os03g41860 LOC_Os04g11956 LOC_Os04g14990 LOC_Os04g16732 LOC_Os04g44280 LOC_Os04g52750 LOC_Os05g12320 LOC_Os05g29700 LOC_Os05g41990 LOC_Os06g21920 LOC_Os06g27500 LOC_Os06g39748 LOC_Os07g22820 LOC_Os09g26420 LOC_Os09g32430 LOC_Os09g39060 LOC_Os10g14160 LOC_Os10g21274 LOC_Os10g21394 LOC_Os11g26980 LOC_Os12g32320
LOC_Os12g34014
